Folate biosynthesis in Acididesulfobacillus acetoxydans

Genome GCF_902729405.1 (Clostridia); 6 of 9 orthologous groups present.

- FolE, GTP cyclohydrolase I (COG0302; EC 3.5.4.16): MNU25_RS09380 (WP_240984836.1, 188 aa)
- NIF3, GTP cyclohydrolase II (COG0327; EC 3.5.4.16): MNU25_RS18790 (WP_240986468.1, 388 aa)
- FolB, Dihydroneopterin aldolase (COG1539; EC 4.1.2.25): MNU25_RS02645 (WP_240983667.1, 130 aa)
- FolK, 7,8-dihydro-6-hydroxymethylpterin-pyrophosphokinase (COG0801; EC 2.7.6.3): MNU25_RS02650 (WP_240983668.1, 156 aa)
- FolP, Dihydropteroate synthase (COG0294; EC 2.5.1.15): MNU25_RS02640 (WP_240983666.1, 404 aa)
- FolC, Folylpolyglutamate synthase/Dihydrofolate synthase (COG0285; EC 6.3.2.12;EC 6.3.2.17): MNU25_RS00320 (WP_240986673.1, 438 aa)
Not found in this genome: FolE2 (COG1469), PhoA (COG1785), FolA (COG0262)
